FMN biosynthesis in Marinomonas spartinae

Class: Cofactor biosynthesis. Proteins placed by automatic annotation (unreviewed entries).

Sub-pathway: FMN from riboflavin (ATP route)
Step 1 of 1: riboflavin kinase (EC 2.7.1.26); FAD synthase (EC 2.7.7.2). Genes: ribF (MSP8886_03953, A0A1A8TS63)
  riboflavin + ATP = FMN + ADP + H(+) [RHEA:14357]
  FMN + ATP + H(+) = FAD + diphosphate [RHEA:17237]
